A KEGG organism pathway
Organism: Alteromonas australica H 17 (Prokaryotes > Bacteria > other Gammaproteobacteria > Alteromonas)
Genes are placed on KEGG's reference pathway by orthology. The organism may not use every step.

Reaction sequence 1:
1) Acetyl-CoA + Oxaloacetate <=> Citrate. Citrate + CoA <=> Acetyl-CoA + H2O + Oxaloacetate (R00351, EC 2.3.3.1, 2.3.3.5). Catalysed by citrate synthase: gltA (EP13_09540); 2-methylcitrate synthase: EP13_14910.
2) Citrate <=> Isocitrate. Citrate <=> cis-Aconitate + H2O (R01325, EC 4.2.1.3). Catalysed by aconitate hydratase 2 / 2-methylisocitrate dehydratase: EP13_03590, EP13_03605; aconitate hydratase A / 2-methylisocitrate dehydratase: acnA (EP13_01920). Then: Isocitrate <=> cis-Aconitate + H2O (R01900, EC 4.2.1.3). Catalysed by aconitate hydratase 2 / 2-methylisocitrate dehydratase: EP13_03590, EP13_03605; aconitate hydratase A / 2-methylisocitrate dehydratase: acnA. Alternatively: Citrate <=> Isocitrate (R01324, EC 4.2.1.3). Catalysed by aconitate hydratase 2 / 2-methylisocitrate dehydratase: EP13_03590, EP13_03605; aconitate hydratase A / 2-methylisocitrate dehydratase: acnA.
3) Isocitrate => 2-Oxoglutarate. Isocitrate + NADP+ <=> Oxalosuccinate + NADPH + H+ (R01899, EC 1.1.1.42). Catalysed by isocitrate dehydrogenase: EP13_09030. Then: Oxalosuccinate <=> 2-Oxoglutarate + CO2 (R00268, EC 1.1.1.42). Catalysed by isocitrate dehydrogenase: EP13_09030. Alternatively: Isocitrate + NADP+ <=> 2-Oxoglutarate + CO2 + NADPH + H+ (R00267, EC 1.1.1.42). Catalysed by isocitrate dehydrogenase: EP13_09030. Alternatively: Isocitrate + NAD+ <=> 2-Oxoglutarate + CO2 + NADH + H+ (R00709, EC 1.1.1.41). Catalysed by isocitrate dehydrogenase (NAD+): EP13_04670.
4) 2-Oxoglutarate + Enzyme N6-(lipoyl)lysine => [Dihydrolipoyllysine-residue succinyltransferase] S-succinyldihydrolipoyllysine. 2-Oxoglutarate + Thiamin diphosphate <=> 3-Carboxy-1-hydroxypropyl-ThPP + CO2 (R00621, EC 1.2.4.2). Catalysed by 2-oxoglutarate dehydrogenase E1 component: EP13_09565. Then: 3-Carboxy-1-hydroxypropyl-ThPP + Enzyme N6-(lipoyl)lysine <=> [Dihydrolipoyllysine-residue succinyltransferase] S-succinyldihydrolipoyllysine + Thiamin diphosphate (R03316, EC 1.2.4.2). Catalysed by 2-oxoglutarate dehydrogenase E1 component: EP13_09565. Alternatively: 2-Oxoglutarate + Enzyme N6-(lipoyl)lysine <=> [Dihydrolipoyllysine-residue succinyltransferase] S-succinyldihydrolipoyllysine + CO2 (R01700, EC 1.2.4.2). Catalysed by 2-oxoglutarate dehydrogenase E1 component: EP13_09565.
5) [Dihydrolipoyllysine-residue succinyltransferase] S-succinyldihydrolipoyllysine <=> Succinyl-CoA + Enzyme N6-(dihydrolipoyl)lysine. Succinyl-CoA + Enzyme N6-(dihydrolipoyl)lysine <=> CoA + [Dihydrolipoyllysine-residue succinyltransferase] S-succinyldihydrolipoyllysine (R02570, EC 2.3.1.61). Catalysed by 2-oxoglutarate dehydrogenase E2 component (dihydrolipoamide succinyltransferase): EP13_09570.
6) Enzyme N6-(dihydrolipoyl)lysine <=> Enzyme N6-(lipoyl)lysine. Enzyme N6-(dihydrolipoyl)lysine + NAD+ <=> Enzyme N6-(lipoyl)lysine + NADH + H+ (R07618, EC 1.8.1.4). Catalysed by dihydrolipoyl dehydrogenase: EP13_14295.
7) Succinyl-CoA <=> Succinate. ATP + Succinate + CoA <=> ADP + Orthophosphate + Succinyl-CoA (R00405, EC 6.2.1.5). Catalysed by succinyl-CoA synthetase alpha subunit: EP13_09580; succinyl-CoA synthetase beta subunit: sucC (EP13_09575).
8) Succinate <=> Fumarate. Quinone + Succinate <=> Hydroquinone + Fumarate (R02164, EC 1.3.5.1). Catalysed by succinate dehydrogenase flavoprotein subunit: sdhA (EP13_09555); succinate dehydrogenase iron-sulfur subunit: sdhB (EP13_09560); succinate dehydrogenase cytochrome b subunit: EP13_09545; succinate dehydrogenase membrane anchor subunit: sdhD (EP13_09550).
9) Fumarate <=> (S)-Malate. (S)-Malate <=> Fumarate + H2O (R01082, EC 4.2.1.2). Catalysed by fumarate hydratase, class I: EP13_09910; fumarate hydratase, class II: aspA (EP13_15195).
10) (S)-Malate <=> Oxaloacetate. (S)-Malate + NAD+ <=> Oxaloacetate + NADH + H+ (R00342, EC 1.1.1.37). Catalysed by malate dehydrogenase: EP13_16350.

Reaction sequence 2:
1) Pyruvate + Thiamin diphosphate => 2-(alpha-Hydroxyethyl)thiamine diphosphate. Pyruvate + Thiamin diphosphate <=> 2-(alpha-Hydroxyethyl)thiamine diphosphate + CO2 (R00014, EC 1.2.4.1). Catalysed by pyruvate dehydrogenase E1 component: aceE (EP13_14305).
2) 2-(alpha-Hydroxyethyl)thiamine diphosphate + Enzyme N6-(lipoyl)lysine <=> [Dihydrolipoyllysine-residue acetyltransferase] S-acetyldihydrolipoyllysine + Thiamin diphosphate (R03270, EC 1.2.4.1). Catalysed by pyruvate dehydrogenase E1 component: aceE.
3) [Dihydrolipoyllysine-residue acetyltransferase] S-acetyldihydrolipoyllysine <=> Acetyl-CoA + Enzyme N6-(dihydrolipoyl)lysine. Acetyl-CoA + Enzyme N6-(dihydrolipoyl)lysine <=> CoA + [Dihydrolipoyllysine-residue acetyltransferase] S-acetyldihydrolipoyllysine (R02569, EC 2.3.1.12). Catalysed by pyruvate dehydrogenase E2 component (dihydrolipoyllysine-residue acetyltransferase): aceF (EP13_14300).
Alternative to steps 1-3: Pyruvate => Acetyl-CoA. Pyruvate + CoA + NAD+ <=> Acetyl-CoA + CO2 + NADH + H+ (R00209, EC 1.2.1.104). Catalysed by pyruvate dehydrogenase E1 component: aceE; dihydrolipoyl dehydrogenase: EP13_14295; pyruvate dehydrogenase E2 component (dihydrolipoyllysine-residue acetyltransferase): aceF.
4) Enzyme N6-(dihydrolipoyl)lysine <=> Enzyme N6-(lipoyl)lysine. Reaction R07618 (EP13_14295), as in step 6 of reaction sequence 1.

Further reactions:
Oxaloacetate => Phosphoenolpyruvate. ATP + Oxaloacetate <=> ADP + Phosphoenolpyruvate + CO2 (R00341, EC 4.1.1.49). Catalysed by phosphoenolpyruvate carboxykinase (ATP): EP13_18560.

Name of this pathway: Citrate cycle (TCA cycle) - Alteromonas australica H 17
KEGG pathway aal00020
Class: Metabolism > Carbohydrate metabolism

The citrate cycle (TCA cycle, Krebs cycle) is an important aerobic pathway for the final steps of the oxidation of carbohydrates and fatty acids. The cycle starts with acetyl-CoA, the activated form of acetate, derived from glycolysis and pyruvate oxidation for carbohydrates and from beta oxidation of fatty acids. The two-carbon acetyl group in acetyl-CoA is transferred to the four-carbon compound of oxaloacetate to form the six-carbon compound of citrate. In a series of reactions two carbons in citrate are oxidized to CO2 and the reaction pathway supplies NADH for use in the oxidative phosphorylation and other metabolic processes. The pathway also supplies important precursor metabolites including 2-oxoglutarate. At the end of the cycle the remaining four-carbon part is transformed back to oxaloacetate. According to the genome sequence data, many organisms seem to lack genes for the full cycle, but contain genes for specific segments.

Modules complete in this genome:
Citrate cycle, first carbon oxidation, oxaloacetate => 2-oxoglutarate (M00010)
Citrate cycle, second carbon oxidation, 2-oxoglutarate => oxaloacetate (M00011)
Gluconeogenesis, oxaloacetate => fructose-6P (M00003)
Citrate cycle (TCA cycle, Krebs cycle) (M00009)
Pyruvate oxidation, pyruvate => acetyl-CoA (M00307)
Methylcitrate cycle (M00982)
